2599927.4 (emmamglass/ProbioticsAndWomensHealth): Glycolysis / Gluconeogenesis
Organism: Francisella salimarina
24 reactions and 32 genes.
The model file names no subsystems; reactions are grouped by the subsystem or pathway that their identifiers have in BiGG, VMH, KEGG or MetaCyc, so a group may be only a fragment of its pathway.
Identifiers like fmi:F0R74_00985 are KEGG genes, often of other species, which seem to stand in for this genome's matching genes.

1. Phosphoglucomutase, EC 5.4.2.2, 5.4.2.5
   Glucose-1-phosphate <-> D-glucose-6-phosphate  (cytosol)
   Genes: fmi:F0R74_00985 or scou:SCORR_v1c07590

2. Glucose-6-Phosphate Isomerase, EC 5.1.3.15, 5.3.1.9
   D-glucose-6-phosphate <-> beta-D-Glucose 6-phosphate  (cytosol)
   Genes: fmi:F0R74_01800

3. Glucokinase, EC 2.7.1.1, 2.7.1.2
   beta-D-Glucose + ATP <-> beta-D-Glucose 6-phosphate + ADP + H+  (cytosol)
   Genes: fmi:F0R74_01470 or frt:F7308_1724 or fpt:BZ13_184 or myl:C3E77_01360 or fph:Fphi_0381

4. Glucose-6-Phosphate Isomerase, EC 5.3.1.9
   beta-D-Glucose 6-phosphate <-> D-fructose-6-phosphate  (cytosol)
   Genes: fmi:F0R74_01800

5. 3-PGK, EC 2.7.2.3
   3-Phosphoglycerate + ATP <-> 1,3-Bisphospho-D-glycerate + ADP  (cytosol)
   Genes: fmi:F0R74_05440

6. 3-phosphoglyceraldehyde dehydrogenase, EC 1.2.1.12, 1.2.1.59
   NAD + Phosphate + Glyceraldehyde3-phosphate <-> NADH + H+ + 1,3-Bisphospho-D-glycerate  (cytosol)
   Genes: fph:Fphi_1356

7. ATP:alpha-D-glucose 6-phosphotransferase, EC 2.7.1.1, 2.7.1.2
   ALPHA-D-GLUCOSE + ATP <-> 6-O-phosphonato-alpha-D-glucopyranose + ADP + H+  (cytosol)
   Genes: fmi:F0R74_01470 or frt:F7308_1724 or fpt:BZ13_184 or myl:C3E77_01360 or fph:Fphi_0381

8. RXN-6182, EC 5.3.1.9
   6-O-phosphonato-alpha-D-glucopyranose <-> 6-O-phosphonato-beta-D-fructofuranose  (cytosol)
   Genes: fmi:F0R74_01800

9. D-fructose 1,6-diphosphatase, EC 3.1.3.11
   1,6-di-O-phosphonato-beta-D-fructofuranose + H2O <-> Phosphate + 6-O-phosphonato-beta-D-fructofuranose  (cytosol)
   Genes: frt:F7308_0323

10. 1,6-Diphosphofructose aldolase, EC 4.1.2.13
   1,6-di-O-phosphonato-beta-D-fructofuranose <-> Glycerone-phosphate + Glyceraldehyde3-phosphate  (cytosol)
   Genes: frt:F7308_0997

11. Triosephosphate Isomerase, EC 5.3.1.1
   Glyceraldehyde3-phosphate <-> Glycerone-phosphate  (cytosol)
   Genes: fmi:F0R74_07510

12. Ethanol:Cytochrome C Oxidoreductase, EC 1.1.2.8
   Ethanol + Pyrroloquinoline-quinone -> Acetaldehyde + PQQH2  (cytosol)
   Genes: mars:A8C75_12620

13. Aldehyde Dehydrogenase, Putative (Aldh), EC 1.2.1.3, 1.2.1.5
   Acetaldehyde + H2O + NAD <-> NADH + Acetate + 2 H+  (cytosol)
   Genes: fmi:F0R74_03935

14. Acetyl-Coa Synthetase, EC 6.2.1.1
   ATP + CoA + Acetate -> Acetyl-CoA + PPi + AMP + H+  (cytosol)
   Genes: fmi:F0R74_02525 or lok:Loa_02491 or nio:NITINOP_2186

15. DIHYDLIPACETRANS-RXN, EC 2.3.1.12
   Dihydrolipoamide + Acetyl-CoA <-> S-Acetyldihydrolipoamide + CoA  (cytosol)
   Genes: fmi:F0R74_06370

16. 2-(alpha-Hydroxyethyl)thiamine diphosphate:lipoamide, EC 1.2.4.1
   Lipoamide + 2-Hydroxyethyl-ThPP <-> TPP + S-Acetyldihydrolipoamide  (cytosol)
   Genes: fmi:F0R74_06375

17. pyruvate dehydrogenase E1 component alpha subunit, EC 1.2.4.1, 2.2.1.6, 4.1.1.1
   Pyruvate + TPP + H+ -> 2-Hydroxyethyl-ThPP + CO2  (cytosol)
   Genes: fmi:F0R74_06375 or frt:F7308_1572 or fmi:F0R74_02215

18. ALCOHOL-DEHYDROG-RXN, EC 1.1.1.1, 1.1.1.71
   NAD + Ethanol <-> NADH + H+ + Acetaldehyde  (cytosol)
   Genes: fmi:F0R74_00440

19. Enzyme N6-(Dihydrolipoyl)Lysine:Nad+ Oxidoreductase; Dihydrolipoyl Dehydrogenase, EC 1.8.1.4
   Dihydrolipoamide-E + NAD <-> NADH + H+ + Enzyme N6-(lipoyl)lysine  (cytosol)
   Genes: frt:F7308_0785 or salq:SYNTR_0291

20. 2-Phospho-D-glycerate 2,3-phosphomutase, EC 5.4.2.1, 5.4.2.11, 5.4.2.12
   3-Phosphoglycerate <-> 2-Phospho-D-glycerate  (cytosol)
   Genes: fmi:F0R74_01695

21. 14-3-2-protein, EC 4.2.1.11
   2-Phospho-D-glycerate <-> H2O + Phosphoenolpyruvate  (cytosol)
   Genes: frt:F7308_1720 or fpj:LA02_1301

22. ATP:oxaloacetate carboxy-lyase (transphosphorylating), EC 4.1.1.49
   ATP + Oxaloacetate <-> ADP + CO2 + Phosphoenolpyruvate  (cytosol)
   Genes: frt:F7308_1796

23. ATP:pyruvate 2-O-phosphotransferase, EC 2.7.1.40
   ADP + Phosphoenolpyruvate + H+ <-> ATP + Pyruvate  (cytosol)
   Genes: frt:F7308_0996

24. Aldose 1-epimerase, EC 5.1.3.3
   D-Glucose <-> beta-D-Glucose  (cytosol)
   Genes: cdiv:CPM_1298 or fpj:LA02_1300